Oxidative phosphorylation in Priestia aryabhattai

Class: Energy metabolism. Proteins placed by automatic annotation (unreviewed entries).

Member: cytochrome-c oxidase (EC 7.1.1.9). Genes: HNP21_002738 (A0A7W3RES4)
  4 Fe(II)-[cytochrome c] + O2 + 8 H(+)(in) = 4 Fe(III)-[cytochrome c] + 2 H2O + 4 H(+)(out) [RHEA:11436]
Member: cytochrome-c oxidase (EC 7.1.1.9). Genes: HNP21_001901 (A0A7W3N9D7)
  4 Fe(II)-[cytochrome c] + O2 + 8 H(+)(in) = 4 Fe(III)-[cytochrome c] + 2 H2O + 4 H(+)(out) [RHEA:11436]
  2 a quinol + O2 = 2 a quinone + 2 H2O [RHEA:55376]
Member. Genes: HNP21_000597 (A0A7W3N6W3)
  2 a quinol + O2 = 2 a quinone + 2 H2O [RHEA:55376]
